Organism: Microbacterium testaceum StLB037, genome GCF_000202635.1 (Actinomycetota); 10 of 11 orthologous groups of one pathway present.

- IlvA, Threonine deaminase (COG1171; EC 4.3.1.19): MTES_RS14830 (WP_013586091.1, 409 aa)
  L-threonine = 2-oxobutanoate + NH4(+)
- IlvB, Acetolactate synthase large subunit (COG0028; EC 2.2.1.6): MTES_RS00970 (WP_013583290.1, 574 aa), MTES_RS03290 (WP_013583763.1, 552 aa), MTES_RS15780 (WP_013586280.1, 602 aa)
  2 pyruvate + H(+) = (2S)-2-acetolactate + CO2
- IlvH, Acetolactate synthase small subunit (COG0440; EC 2.2.1.6): MTES_RS15785 (WP_013586281.1, 169 aa)
  2 pyruvate + H(+) = (2S)-2-acetolactate + CO2
- IlvC, Ketol-acid reductoisomerase (COG0059; EC 1.1.1.86): MTES_RS15790 (WP_013586282.1, 341 aa)
  (1) (2R)-2,3-dihydroxy-3-methylbutanoate + NADP(+) = (2S)-2-acetolactate + NADPH + H(+). (2) (2R,3R)-2,3-dihydroxy-3-methylpentanoate + NADP(+) = (S)-2-ethyl-2-hydroxy-3-oxobutanoate + NADPH + H(+)
- IlvD, Dihydroxyacid dehydratase (COG0129; EC 4.2.1.9): MTES_RS15775 (WP_013586279.1, 572 aa)
  (2R)-2,3-dihydroxy-3-methylbutanoate = 3-methyl-2-oxobutanoate + H2O
- LeuA, Isopropylmalate synthase (COG0119; EC 2.3.3.13): MTES_RS01050 (WP_013583306.1, 573 aa), MTES_RS16780 (WP_013586474.1, 586 aa)
  3-methyl-2-oxobutanoate + acetyl-CoA + H2O = (2S)-2-isopropylmalate + CoA + H(+)
- LeuC, 3-isopropylmalate dehydratase large subunit (COG0065; EC 4.2.1.33): MTES_RS15965 (WP_013586316.1, 491 aa)
  (2R,3S)-3-isopropylmalate = (2S)-2-isopropylmalate
- LeuD, 3-isopropylmalate dehydratase small subunit (COG0066; EC 4.2.1.33): MTES_RS15970 (WP_013586317.1, 198 aa)
  (2R,3S)-3-isopropylmalate = (2S)-2-isopropylmalate
- IlvE, Branched-chain amino acid aminotransferase (COG0115; EC 2.6.1.42): MTES_RS09805 (WP_013585095.1, 259 aa), MTES_RS13365 (WP_013585800.1, 294 aa), MTES_RS15835 (WP_013586291.1, 368 aa)
  L-leucine + 2-oxoglutarate = 4-methyl-2-oxopentanoate + L-glutamate
- AspB, Alanine aminotransferase (COG0436; EC 2.6.1.2): MTES_RS02545 (WP_013583612.1, 408 aa), MTES_RS11900 (WP_013585508.1, 399 aa), MTES_RS15235 (WP_013586173.1, 367 aa), MTES_RS15520 (WP_013586230.1, 401 aa), MTES_RS16710 (WP_043361625.1, 384 aa)
  L-alanine + 2-oxoglutarate = pyruvate + L-glutamate
Not found in this genome: TyrB (COG1448)

Pathway or system: Isoleucine, leucine, valine biosynthesis.
